Organism: Sneathiella chungangensis. Proteins placed by automatic annotation (unreviewed entries).

Other members. Genes: cobA (GQF03_06450, A0A845MF88)

Pathway: siroheme biosynthesis (porphyrin-containing compound metabolism) in Sneathiella chungangensis.
